# RNA processing > pre-mRNA splicing > spliceosome-associated non-snRNP MOS4-associated complex (MAC) > recruitment to spliceosome > arginine methyltransferase (PRMT5/CAU1)

Organism: Punica granatum
Source: MapMan bin assignment (PLAZA 5.0)

Genes assigned to this bin (1):
- PGR044G2633

Identifier: 16.2.5.3.1
Parent bin: RNA processing > pre-mRNA splicing > spliceosome-associated non-snRNP MOS4-associated complex (MAC) > recruitment to spliceosome
